MapMan bin: Photosynthesis > photophosphorylation > ATP synthase complex > assembly
Species: Saccharum spontaneum
Database: MapMan bin assignment (PLAZA 5.0)
Identifier: 1.1.9.3
Parent bin: Photosynthesis > photophosphorylation > ATP synthase complex
Child terms with annotated genes: Photosynthesis > photophosphorylation > ATP synthase complex > assembly > assembly factor (CGL160) (3); Photosynthesis > photophosphorylation > ATP synthase complex > assembly > assembly factor (BFA1) (4); Photosynthesis > photophosphorylation > ATP synthase complex > assembly > assembly factor (BFA3) (3)

Photosynthesis > photophosphorylation > ATP synthase complex > assembly > assembly factor (CGL160) (3):
Sspon.03G0009200-1A, Sspon.03G0009200-2C, Sspon.03G0009200-3D

Photosynthesis > photophosphorylation > ATP synthase complex > assembly > assembly factor (BFA1) (4):
Sspon.01G0049520-1B, Sspon.01G0049520-1T, Sspon.01G0049520-2D, Sspon.01G0049520-1P

Photosynthesis > photophosphorylation > ATP synthase complex > assembly > assembly factor (BFA3) (3):
Sspon.02G0000200-1A, Sspon.02G0036480-1B, Sspon.02G0036480-2C
